Lipid IV(A) biosynthesis in Candidatus Aquarickettsia rohweri

Class: Glycolipid biosynthesis. Proteins placed by automatic annotation (unreviewed entries).

Sub-pathway: lipid IV(A) from (3R)-3-hydroxytetradecanoyl-[acyl-carrier-protein] and UDP-N-acetyl-alpha-D-glucosamine
Step 1 of 6: acyl-[acyl-carrier-protein]--UDP-N-acetylglucosamine O-acyltransferase (EC 2.3.1.129). Genes: lpxA (EIC27_03710, A0A3R9XPP5)
  a (3R)-hydroxyacyl-[ACP] + UDP-N-acetyl-alpha-D-glucosamine = a UDP-3-O-[(3R)-3-hydroxyacyl]-N-acetyl-alpha-D-glucosamine + holo-[ACP] [RHEA:67812]
Step 2 of 6: UDP-3-O-acyl-N-acetylglucosamine deacetylase (EC 3.5.1.108). Genes: lpxC (EIC27_00925, A0A429XU82)
  a UDP-3-O-[(3R)-3-hydroxyacyl]-N-acetyl-alpha-D-glucosamine + H2O = a UDP-3-O-[(3R)-3-hydroxyacyl]-alpha-D-glucosamine + acetate [RHEA:67816]
Step 6 of 6: tetraacyldisaccharide 4'-kinase (EC 2.7.1.130). Genes: lpxK (EIC27_04600, A0A3S0FM83)
  a lipid A disaccharide + ATP = a lipid IVA + ADP + H(+) [RHEA:67840]
